L-kynurenine degradation in Peribacillus muralis

Class: Amino-acid degradation. Proteins placed by automatic annotation (unreviewed entries).

Sub-pathway: L-alanine and anthranilate from L-kynurenine
Step 1 of 1: kynureninase (EC 3.7.1.3). Genes: kynU (ABE28_018260, A0A1B3XSX3)
  L-kynurenine + H2O = anthranilate + L-alanine + H(+) [RHEA:16813]
  3-hydroxy-L-kynurenine + H2O = 3-hydroxyanthranilate + L-alanine + H(+) [RHEA:25143]
